eciYali_batch (ecModels, model): Peroxisome
Organism: Yarrowia lipolytica CLIB122
143 reactions and 23 genes.

1. fatty acyl-CoA transport via ABC system (C12:0)
   ATP [cytoplasm] + H2O [cytoplasm] + lauroyl-CoA [cytoplasm] -> ADP [cytoplasm] + H+ [cytoplasm] + lauroyl-CoA [peroxisome] + phosphate [cytoplasm]
   Genes: YALI0D04246g and YALI0A06655g
   Note: Reaction included due to orthology with S. cerevisiae gene, added by getModelFromHomology

2. fatty-acid--CoA ligase (dodecanoate) (reversible), EC 6.2.1.3
   AMP + lauroyl-CoA + diphosphate -> ATP + coenzyme A + laurate  (peroxisome)
   Genes: YALI0E16016g
   Note: Reaction included due to orthology with S. cerevisiae gene

3. fatty-acid--CoA ligase (dodecanoate), EC 6.2.1.3
   ATP + coenzyme A + laurate -> AMP + lauroyl-CoA + diphosphate  (peroxisome)
   Genes: YALI0E16016g
   Note: Reaction included due to orthology with S. cerevisiae gene

4. acyl-CoA oxidase (dodecanoyl-CoA) (No1)
   lauroyl-CoA [peroxisome] + oxygen [peroxisome] + 3.2337e-05 prot_O74936 [cytoplasm] -> hydrogen peroxide [peroxisome] + trans-dodec-2-enoyl-CoA [peroxisome]
   Genes: YALI0D24750g

5. fatty acyl-CoA transport via ABC system (C14:0)
   ATP [cytoplasm] + H2O [cytoplasm] + myristoyl-CoA [cytoplasm] -> ADP [cytoplasm] + H+ [cytoplasm] + myristoyl-CoA [peroxisome] + phosphate [cytoplasm]
   Genes: YALI0D04246g and YALI0A06655g
   Note: Reaction included due to orthology with S. cerevisiae gene, added by getModelFromHomology

6. fatty-acid--CoA ligase (tetradecanoate) (reversible), EC 6.2.1.3
   AMP + myristoyl-CoA + diphosphate -> ATP + coenzyme A + myristate  (peroxisome)
   Genes: YALI0E16016g
   Note: Reaction included due to orthology with S. cerevisiae gene

7. fatty-acid--CoA ligase (tetradecanoate), EC 6.2.1.3
   ATP + coenzyme A + myristate -> AMP + myristoyl-CoA + diphosphate  (peroxisome)
   Genes: YALI0E16016g
   Note: Reaction included due to orthology with S. cerevisiae gene

8. acyl-CoA oxidase (tetradecanoyl-CoA) (No1)
   myristoyl-CoA [peroxisome] + oxygen [peroxisome] + 3.2337e-05 prot_O74936 [cytoplasm] -> hydrogen peroxide [peroxisome] + trans-tetradec-2-enoyl-CoA [peroxisome]
   Genes: YALI0D24750g

9. fatty acyl-CoA transport via ABC system (C16:0)
   ATP [cytoplasm] + H2O [cytoplasm] + palmitoyl-CoA [cytoplasm] -> ADP [cytoplasm] + H+ [cytoplasm] + palmitoyl-CoA [peroxisome] + phosphate [cytoplasm]
   Genes: YALI0D04246g and YALI0A06655g
   Note: Reaction included due to orthology with S. cerevisiae gene, added by getModelFromHomology

10. fatty-acid--CoA ligase (hexadecanoate) (reversible), EC 6.2.1.3
   AMP + palmitoyl-CoA + diphosphate -> ATP + coenzyme A + palmitate  (peroxisome)
   Genes: YALI0E16016g
   Note: Reaction included due to orthology with S. cerevisiae gene

11. fatty-acid--CoA ligase (hexadecanoate), EC 6.2.1.3
   ATP + coenzyme A + palmitate -> AMP + palmitoyl-CoA + diphosphate  (peroxisome)
   Genes: YALI0E16016g
   Note: Reaction included due to orthology with S. cerevisiae gene

12. acyl-CoA oxidase (hexadecanoyl-CoA) (No1)
   oxygen [peroxisome] + palmitoyl-CoA [peroxisome] + 3.5613e-06 prot_O74936 [cytoplasm] -> hexadec-2-enoyl-CoA [peroxisome] + hydrogen peroxide [peroxisome]
   Genes: YALI0D24750g

13. fatty acyl-CoA transport via ABC system (C16:1)
   ATP [cytoplasm] + H2O [cytoplasm] + palmitoleoyl-CoA [cytoplasm] -> ADP [cytoplasm] + H+ [cytoplasm] + phosphate [cytoplasm] + palmitoleoyl-CoA [peroxisome]
   Genes: YALI0D04246g and YALI0A06655g
   Note: Reaction included due to orthology with S. cerevisiae gene, added by getModelFromHomology

14. acyl-CoA oxidase (palmitoleoyl-CoA) (arm)
   oxygen + palmitoleoyl-CoA -> pmet_y002242  (peroxisome)
   Genes: YALI0E32835g or YALI0E06567g or YALI0D24750g or YALI0C23859g or YALI0E27654g or YALI0F10857g

15. acyl-CoA oxidase (palmitoleoyl-CoA) (No1)
   3.2337e-05 prot_O74934 [cytoplasm] + pmet_y002242 [peroxisome] -> hydrogen peroxide [peroxisome] + trans-2,cis-9-hexadecadienoyl-CoA [peroxisome]
   Genes: YALI0E32835g

16. acyl-CoA oxidase (palmitoleoyl-CoA) (No2)
   3.2337e-05 prot_O74936 [cytoplasm] + pmet_y002242 [peroxisome] -> hydrogen peroxide [peroxisome] + trans-2,cis-9-hexadecadienoyl-CoA [peroxisome]
   Genes: YALI0D24750g

17. acyl-CoA oxidase (palmitoleoyl-CoA) (No3)
   3.2337e-05 prot_O74935 [cytoplasm] + pmet_y002242 [peroxisome] -> hydrogen peroxide [peroxisome] + trans-2,cis-9-hexadecadienoyl-CoA [peroxisome]

18. fatty acyl-CoA transport via ABC system (C18:0)
   ATP [cytoplasm] + H2O [cytoplasm] + stearoyl-CoA [cytoplasm] -> ADP [cytoplasm] + H+ [cytoplasm] + phosphate [cytoplasm] + stearoyl-CoA [peroxisome]
   Genes: YALI0D04246g and YALI0A06655g
   Note: Reaction included due to orthology with S. cerevisiae gene, added by getModelFromHomology

19. acyl-CoA oxidase (octadecanoyl-CoA) (No1)
   oxygen [peroxisome] + stearoyl-CoA [peroxisome] + 3.2337e-05 prot_O74936 [cytoplasm] -> hydrogen peroxide [peroxisome] + trans-octadec-2-enoyl-CoA [peroxisome]
   Genes: YALI0D24750g

20. fatty acyl-CoA transport via ABC system (C18:1)
   ATP [cytoplasm] + H2O [cytoplasm] + oleoyl-CoA [cytoplasm] -> ADP [cytoplasm] + H+ [cytoplasm] + oleoyl-CoA [peroxisome] + phosphate [cytoplasm]
   Genes: YALI0D04246g and YALI0A06655g
   Note: Reaction included due to orthology with S. cerevisiae gene, added by getModelFromHomology

21. acyl-CoA oxidase (oleoyl-CoA) (arm)
   oleoyl-CoA + oxygen -> pmet_y002245  (peroxisome)
   Genes: YALI0E32835g or YALI0E06567g or YALI0D24750g or YALI0C23859g or YALI0E27654g or YALI0F10857g

22. acyl-CoA oxidase (oleoyl-CoA) (No1)
   3.2337e-05 prot_O74934 [cytoplasm] + pmet_y002245 [peroxisome] -> hydrogen peroxide [peroxisome] + trans-2,cis-9-octadecadienoyl-CoA [peroxisome]
   Genes: YALI0E32835g

23. acyl-CoA oxidase (oleoyl-CoA) (No2)
   3.2337e-05 prot_O74936 [cytoplasm] + pmet_y002245 [peroxisome] -> hydrogen peroxide [peroxisome] + trans-2,cis-9-octadecadienoyl-CoA [peroxisome]
   Genes: YALI0D24750g

24. acyl-CoA oxidase (oleoyl-CoA) (No3)
   3.2337e-05 prot_O74935 [cytoplasm] + pmet_y002245 [peroxisome] -> hydrogen peroxide [peroxisome] + trans-2,cis-9-octadecadienoyl-CoA [peroxisome]

25. fatty acyl-CoA transport via ABC system (C20:0)
   ATP [cytoplasm] + H2O [cytoplasm] + icosanoyl-CoA [cytoplasm] -> ADP [cytoplasm] + H+ [cytoplasm] + phosphate [cytoplasm] + icosanoyl-CoA [peroxisome]
   Genes: YALI0D04246g and YALI0A06655g
   Note: Reaction included due to orthology with S. cerevisiae gene, added by getModelFromHomology

26. acyl-CoA oxidase (icosanoyl-CoA) (arm)
   oxygen + icosanoyl-CoA -> pmet_y002239  (peroxisome)
   Genes: YALI0E32835g or YALI0E06567g or YALI0D24750g or YALI0C23859g or YALI0E27654g or YALI0F10857g

27. acyl-CoA oxidase (icosanoyl-CoA) (No1)
   3.2337e-05 prot_O74934 [cytoplasm] + pmet_y002239 [peroxisome] -> hydrogen peroxide [peroxisome] + trans-icos-2-enoyl-CoA [peroxisome]
   Genes: YALI0E32835g

28. acyl-CoA oxidase (icosanoyl-CoA) (No2)
   3.2337e-05 prot_O74936 [cytoplasm] + pmet_y002239 [peroxisome] -> hydrogen peroxide [peroxisome] + trans-icos-2-enoyl-CoA [peroxisome]
   Genes: YALI0D24750g

29. acyl-CoA oxidase (icosanoyl-CoA) (No3)
   3.2337e-05 prot_O74935 [cytoplasm] + pmet_y002239 [peroxisome] -> hydrogen peroxide [peroxisome] + trans-icos-2-enoyl-CoA [peroxisome]

30. fatty acyl-CoA transport via ABC system (C22:0)
   ATP [cytoplasm] + H2O [cytoplasm] + docosanoyl-CoA [cytoplasm] -> ADP [cytoplasm] + H+ [cytoplasm] + phosphate [cytoplasm] + docosanoyl-CoA [peroxisome]
   Genes: YALI0D04246g and YALI0A06655g
   Note: Reaction included due to orthology with S. cerevisiae gene, added by getModelFromHomology

31. acyl-CoA oxidase (docosanoyl-CoA) (arm)
   oxygen + docosanoyl-CoA -> pmet_y002240  (peroxisome)
   Genes: YALI0E32835g or YALI0E06567g or YALI0D24750g or YALI0C23859g or YALI0E27654g or YALI0F10857g

32. acyl-CoA oxidase (docosanoyl-CoA) (No1)
   3.2337e-05 prot_O74934 [cytoplasm] + pmet_y002240 [peroxisome] -> hydrogen peroxide [peroxisome] + trans-docos-2-enoyl-CoA [peroxisome]
   Genes: YALI0E32835g

33. acyl-CoA oxidase (docosanoyl-CoA) (No2)
   3.2337e-05 prot_O74936 [cytoplasm] + pmet_y002240 [peroxisome] -> hydrogen peroxide [peroxisome] + trans-docos-2-enoyl-CoA [peroxisome]
   Genes: YALI0D24750g

34. acyl-CoA oxidase (docosanoyl-CoA) (No3)
   3.2337e-05 prot_O74935 [cytoplasm] + pmet_y002240 [peroxisome] -> hydrogen peroxide [peroxisome] + trans-docos-2-enoyl-CoA [peroxisome]

35. fatty acyl-CoA transport via ABC system (C24:0)
   ATP [cytoplasm] + H2O [cytoplasm] + tetracosanoyl-CoA [cytoplasm] -> ADP [cytoplasm] + H+ [cytoplasm] + phosphate [cytoplasm] + tetracosanoyl-CoA [peroxisome]
   Genes: YALI0D04246g and YALI0A06655g
   Note: Reaction included due to orthology with S. cerevisiae gene, added by getModelFromHomology

36. acyl-CoA oxidase (tetracosanoyl-CoA) (arm)
   oxygen + tetracosanoyl-CoA -> pmet_y002241  (peroxisome)
   Genes: YALI0E32835g or YALI0E06567g or YALI0D24750g or YALI0C23859g or YALI0E27654g or YALI0F10857g

37. acyl-CoA oxidase (tetracosanoyl-CoA) (No1)
   3.2337e-05 prot_O74934 [cytoplasm] + pmet_y002241 [peroxisome] -> hydrogen peroxide [peroxisome] + trans-tetracos-2-enoyl-CoA [peroxisome]
   Genes: YALI0E32835g

38. acyl-CoA oxidase (tetracosanoyl-CoA) (No2)
   3.2337e-05 prot_O74936 [cytoplasm] + pmet_y002241 [peroxisome] -> hydrogen peroxide [peroxisome] + trans-tetracos-2-enoyl-CoA [peroxisome]
   Genes: YALI0D24750g

39. acyl-CoA oxidase (tetracosanoyl-CoA) (No3)
   3.2337e-05 prot_O74935 [cytoplasm] + pmet_y002241 [peroxisome] -> hydrogen peroxide [peroxisome] + trans-tetracos-2-enoyl-CoA [peroxisome]

40. fatty acyl-CoA transport via ABC system (C26:0)
   ATP [cytoplasm] + H2O [cytoplasm] + hexacosanoyl-CoA [cytoplasm] -> ADP [cytoplasm] + H+ [cytoplasm] + hexacosanoyl-CoA [peroxisome] + phosphate [cytoplasm]
   Genes: YALI0D04246g and YALI0A06655g
   Note: Reaction included due to orthology with S. cerevisiae gene, added by getModelFromHomology

41. acyl-CoA oxidase (hexacosanoyl-CoA) (No1)
   hexacosanoyl-CoA [peroxisome] + oxygen [peroxisome] + 3.2337e-05 prot_O74936 [cytoplasm] -> hydrogen peroxide [peroxisome] + trans-hexacos-2-enoyl-CoA [peroxisome]
   Genes: YALI0D24750g

42. acetyl-CoA C-acyltransferase (palmitoyl-CoA) (No1)
   3-oxooctadecanoyl-CoA [peroxisome] + coenzyme A [peroxisome] + 1.8769e-05 prot_Q05493 [cytoplasm] -> acetyl-CoA [peroxisome] + palmitoyl-CoA [peroxisome]
   Genes: YALI0E18568g

43. carnitine O-acetyltransferase (No1)
   (R)-carnitine [peroxisome] + acetyl-CoA [peroxisome] + 2.8461e-06 prot_Q6CF46 [cytoplasm] -> coenzyme A [peroxisome] + O-acetylcarnitine [peroxisome]
   Genes: YALI0B10340g

44. acetyl-CoA C-acyltransferase (tetracosanoyl-CoA) (No1)
   3-oxohexacosanoyl-CoA [peroxisome] + coenzyme A [peroxisome] + 1.8769e-05 prot_Q05493 [cytoplasm] -> acetyl-CoA [peroxisome] + tetracosanoyl-CoA [peroxisome]
   Genes: YALI0E18568g

45. acetyl-CoA C-acyltransferase (myristoyl-CoA) (No1)
   3-oxopalmitoyl-CoA [peroxisome] + coenzyme A [peroxisome] + 1.8769e-05 prot_Q05493 [cytoplasm] -> acetyl-CoA [peroxisome] + myristoyl-CoA [peroxisome]
   Genes: YALI0E18568g

46. acetyl-CoA C-acyltransferase (lauroyl-CoA) (No1)
   3-oxotetradecanoyl-CoA [peroxisome] + coenzyme A [peroxisome] + 1.8769e-05 prot_Q05493 [cytoplasm] -> acetyl-CoA [peroxisome] + lauroyl-CoA [peroxisome]
   Genes: YALI0E18568g

47. acetyl-CoA C-acyltransferase (octanoyl-CoA) (No1)
   3-oxodecanoyl-CoA [peroxisome] + coenzyme A [peroxisome] + 1.8769e-05 prot_Q05493 [cytoplasm] -> acetyl-CoA [peroxisome] + octanoyl-CoA [peroxisome]
   Genes: YALI0E18568g

48. fatty-acid--CoA ligase (octanoate) (reversible), EC 6.2.1.3
   AMP + octanoyl-CoA + diphosphate -> ATP + coenzyme A + octanoate  (peroxisome)
   Genes: YALI0E16016g
   Note: Reaction included due to orthology with S. cerevisiae gene

49. fatty-acid--CoA ligase (octanoate), EC 6.2.1.3
   ATP + coenzyme A + octanoate -> AMP + octanoyl-CoA + diphosphate  (peroxisome)
   Genes: YALI0E16016g
   Note: Reaction included due to orthology with S. cerevisiae gene

50. acyl-CoA oxidase (octanoyl-CoA) (No1)
   octanoyl-CoA [peroxisome] + oxygen [peroxisome] + 8.0051e-05 prot_O74936 [cytoplasm] -> hydrogen peroxide [peroxisome] + trans-oct-2-enoyl-CoA [peroxisome]
   Genes: YALI0D24750g

51. acetyl-CoA C-acyltransferase (decanoyl-CoA) (No1)
   3-oxolauroyl-CoA [peroxisome] + coenzyme A [peroxisome] + 1.8769e-05 prot_Q05493 [cytoplasm] -> acetyl-CoA [peroxisome] + decanoyl-CoA [peroxisome]
   Genes: YALI0E18568g

52. fatty-acid--CoA ligase (decanoate) (reversible), EC 6.2.1.3
   AMP + decanoyl-CoA + diphosphate -> ATP + coenzyme A + decanoate  (peroxisome)
   Genes: YALI0E16016g
   Note: Reaction included due to orthology with S. cerevisiae gene

53. fatty-acid--CoA ligase (decanoate), EC 6.2.1.3
   ATP + coenzyme A + decanoate -> AMP + decanoyl-CoA + diphosphate  (peroxisome)
   Genes: YALI0E16016g
   Note: Reaction included due to orthology with S. cerevisiae gene

54. acyl-CoA oxidase (decanoyl-CoA) (No1)
   decanoyl-CoA [peroxisome] + oxygen [peroxisome] + 0.00018155 prot_O74936 [cytoplasm] -> hydrogen peroxide [peroxisome] + trans-dec-2-enoyl-CoA [peroxisome]
   Genes: YALI0D24750g

55. alanine glyoxylate aminotransferase (No1)
   glyoxylate + L-alanine + 2.1204e-06 prot_Q6C5N1 -> L-glycine + pyruvate  (cytoplasm)
   Genes: YALI0E16643g

56. carnitine O-acetyltransferase (No1)
   (R)-carnitine + acetyl-CoA + 2.8461e-06 prot_Q6C0W4 -> coenzyme A + O-acetylcarnitine  (cytoplasm)
   Genes: YALI0F21197g

57. carnitine O-acetyltransferase (No1)
   coenzyme A [mitochondrion] + O-acetylcarnitine [mitochondrion] + 2.8461e-06 prot_Q6CF46 [cytoplasm] -> (R)-carnitine [mitochondrion] + acetyl-CoA [mitochondrion]
   Genes: YALI0B10340g

58. catalase (arm)
   2 hydrogen peroxide -> pmet_y000255  (cytoplasm)
   Genes: YALI0E34265g or YALI0E34749g or YALI0F30987g

59. catalase (No1)
   pmet_y000255 + 3.268e-10 prot_Q6C3J7 -> 2 H2O + oxygen  (cytoplasm)
   Genes: YALI0E34265g

60. catalase (No2)
   pmet_y000255 + 3.268e-10 prot_Q6C3H7 -> 2 H2O + oxygen  (cytoplasm)
   Genes: YALI0E34749g

61. catalase (No3)
   pmet_y000255 + 3.268e-10 prot_Q6BZT7 -> 2 H2O + oxygen  (cytoplasm)
   Genes: YALI0F30987g

62. catalase (arm)
   2 hydrogen peroxide -> pmet_y000256  (peroxisome)
   Genes: YALI0E34265g or YALI0E34749g or YALI0F30987g

63. catalase (No1)
   3.268e-10 prot_Q6C3J7 [cytoplasm] + pmet_y000256 [peroxisome] -> 2 H2O [peroxisome] + oxygen [peroxisome]
   Genes: YALI0E34265g

64. catalase (No2)
   3.268e-10 prot_Q6C3H7 [cytoplasm] + pmet_y000256 [peroxisome] -> 2 H2O [peroxisome] + oxygen [peroxisome]
   Genes: YALI0E34749g

65. catalase (No3)
   3.268e-10 prot_Q6BZT7 [cytoplasm] + pmet_y000256 [peroxisome] -> 2 H2O [peroxisome] + oxygen [peroxisome]
   Genes: YALI0F30987g

66. isocitrate dehydrogenase (NADP) (No1)
   isocitrate + NADP(+) + 4.7646e-06 prot_Q6C2Y4 -> 2-oxoglutarate + carbon dioxide + NADPH  (cytoplasm)
   Genes: YALI0F04095g

67. mevalonate kinase (atp) (No1)
   (R)-mevalonate + ATP + 1.2684e-05 prot_Q6CEF6 -> (R)-5-phosphomevalonic acid + ADP + H+  (cytoplasm)
   Genes: YALI0B16038g

68. mevalonate kinase (ctp) (No1)
   (R)-mevalonate + CTP + 1.2684e-05 prot_Q6CEF6 -> (R)-5-phosphomevalonic acid + CDP + H+  (cytoplasm)
   Genes: YALI0B16038g

69. mevalonate kinase (gtp) (No1)
   (R)-mevalonate + GTP + 1.2684e-05 prot_Q6CEF6 -> (R)-5-phosphomevalonic acid + GDP + H+  (cytoplasm)
   Genes: YALI0B16038g

70. mevalonate kinase (UTP) (No1)
   (R)-mevalonate + UTP + 1.2684e-05 prot_Q6CEF6 -> (R)-5-phosphomevalonic acid + H+ + UDP  (cytoplasm)
   Genes: YALI0B16038g

71. NAD diphosphatase (No1)
   H2O [peroxisome] + NAD [peroxisome] + 0.11111 prot_Q6C2F8 [cytoplasm] -> AMP [peroxisome] + 2 H+ [peroxisome] + NMN [peroxisome]
   Genes: YALI0F08283g

72. isocitrate dehydrogenase (No1)
   isocitrate [mitochondrion] + NADP(+) [mitochondrion] + 4.7646e-06 prot_Q6C2Y4 [cytoplasm] -> 2-oxoglutarate [mitochondrion] + carbon dioxide [mitochondrion] + NADPH [mitochondrion]
   Genes: YALI0F04095g

73. acetyl-CoA C-acyltransferase (acetyl-CoA) (No1)
   coenzyme A [peroxisome] + acetoacetyl-CoA [peroxisome] + 1.8769e-05 prot_Q05493 [cytoplasm] -> 2 acetyl-CoA [peroxisome]
   Genes: YALI0E18568g

74. acetyl-CoA C-acyltransferase (butanoyl-CoA) (No1)
   coenzyme A [peroxisome] + 3-oxohexanoyl-CoA [peroxisome] + 1.8769e-05 prot_Q05493 [cytoplasm] -> acetyl-CoA [peroxisome] + butanoyl-CoA [peroxisome]
   Genes: YALI0E18568g

75. acyl-CoA oxidase (butanoyl-CoA) (No1)
   oxygen [peroxisome] + butanoyl-CoA [peroxisome] + 3.2337e-05 prot_O74936 [cytoplasm] -> hydrogen peroxide [peroxisome] + trans-but-2-enoyl-CoA [peroxisome]
   Genes: YALI0D24750g

76. acetyl-CoA C-acyltransferase (hexanoyl-CoA) (No1)
   coenzyme A [peroxisome] + 3-oxooctanoyl-CoA [peroxisome] + 1.8769e-05 prot_Q05493 [cytoplasm] -> acetyl-CoA [peroxisome] + hexanoyl-CoA [peroxisome]
   Genes: YALI0E18568g

77. acyl-CoA oxidase (hexanoyl-CoA) (No1)
   oxygen [peroxisome] + hexanoyl-CoA [peroxisome] + 3.2337e-05 prot_O74936 [cytoplasm] -> hydrogen peroxide [peroxisome] + trans-hex-2-enoyl-CoA [peroxisome]
   Genes: YALI0D24750g

78. acetyl-CoA C-acyltransferase (stearoyl-CoA) (No1)
   coenzyme A [peroxisome] + 3-oxoicosanoyl-CoA [peroxisome] + 1.8769e-05 prot_Q05493 [cytoplasm] -> acetyl-CoA [peroxisome] + stearoyl-CoA [peroxisome]
   Genes: YALI0E18568g

79. acetyl-CoA C-acyltransferase (icosanoyl-CoA) (No1)
   coenzyme A [peroxisome] + 3-oxodocosanoyl-CoA [peroxisome] + 1.8769e-05 prot_Q05493 [cytoplasm] -> acetyl-CoA [peroxisome] + icosanoyl-CoA [peroxisome]
   Genes: YALI0E18568g

80. acetyl-CoA C-acyltransferase (docosanoyl-CoA) (No1)
   coenzyme A [peroxisome] + 3-oxotetracosanoyl-CoA [peroxisome] + 1.8769e-05 prot_Q05493 [cytoplasm] -> acetyl-CoA [peroxisome] + docosanoyl-CoA [peroxisome]
   Genes: YALI0E18568g

81. acetyl-CoA C-acyltransferase (cis-tetradec-7-enoyl-CoA) (No1)
   coenzyme A [peroxisome] + 3-oxo-cis-hexadec-9-enoyl-CoA [peroxisome] + 1.8769e-05 prot_Q05493 [cytoplasm] -> acetyl-CoA [peroxisome] + cis-tetradec-7-enoyl-CoA [peroxisome]
   Genes: YALI0E18568g

82. acyl-CoA oxidase (cis-tetradec-7-enoyl-CoA) (arm)
   oxygen + cis-tetradec-7-enoyl-CoA -> pmet_y002243  (peroxisome)
   Genes: YALI0E32835g or YALI0E06567g or YALI0D24750g or YALI0C23859g or YALI0E27654g or YALI0F10857g

83. acyl-CoA oxidase (cis-tetradec-7-enoyl-CoA) (No1)
   3.2337e-05 prot_O74934 [cytoplasm] + pmet_y002243 [peroxisome] -> hydrogen peroxide [peroxisome] + trans-2,cis-7-tetradecadienoyl-CoA [peroxisome]
   Genes: YALI0E32835g

84. acyl-CoA oxidase (cis-tetradec-7-enoyl-CoA) (No2)
   3.2337e-05 prot_O74936 [cytoplasm] + pmet_y002243 [peroxisome] -> hydrogen peroxide [peroxisome] + trans-2,cis-7-tetradecadienoyl-CoA [peroxisome]
   Genes: YALI0D24750g

85. acyl-CoA oxidase (cis-tetradec-7-enoyl-CoA) (No3)
   3.2337e-05 prot_O74935 [cytoplasm] + pmet_y002243 [peroxisome] -> hydrogen peroxide [peroxisome] + trans-2,cis-7-tetradecadienoyl-CoA [peroxisome]

86. acetyl-CoA C-acyltransferase (cis-dodec-5-enoyl-CoA) (No1)
   coenzyme A [peroxisome] + 3-oxo-cis-tetradec-7-enoyl-CoA [peroxisome] + 1.8769e-05 prot_Q05493 [cytoplasm] -> acetyl-CoA [peroxisome] + cis-dodec-5-enoyl-CoA [peroxisome]
   Genes: YALI0E18568g

87. acyl-CoA oxidase (cis-dodec-5-enoyl-CoA) (arm)
   oxygen + cis-dodec-5-enoyl-CoA -> pmet_y002244  (peroxisome)
   Genes: YALI0E32835g or YALI0E06567g or YALI0D24750g or YALI0C23859g or YALI0E27654g or YALI0F10857g

88. acyl-CoA oxidase (cis-dodec-5-enoyl-CoA) (No1)
   3.2337e-05 prot_O74934 [cytoplasm] + pmet_y002244 [peroxisome] -> hydrogen peroxide [peroxisome] + trans-2,cis-5-dodecadienoyl-CoA [peroxisome]
   Genes: YALI0E32835g

89. acyl-CoA oxidase (cis-dodec-5-enoyl-CoA) (No2)
   3.2337e-05 prot_O74936 [cytoplasm] + pmet_y002244 [peroxisome] -> hydrogen peroxide [peroxisome] + trans-2,cis-5-dodecadienoyl-CoA [peroxisome]
   Genes: YALI0D24750g

90. acyl-CoA oxidase (cis-dodec-5-enoyl-CoA) (No3)
   3.2337e-05 prot_O74935 [cytoplasm] + pmet_y002244 [peroxisome] -> hydrogen peroxide [peroxisome] + trans-2,cis-5-dodecadienoyl-CoA [peroxisome]

91. acetyl-CoA C-acyltransferase (cis-dec-3-enoyl-CoA) (No1)
   coenzyme A [peroxisome] + 3-oxo-cis-dodec-5-enoyl-CoA [peroxisome] + 1.8769e-05 prot_Q05493 [cytoplasm] -> acetyl-CoA [peroxisome] + cis-dec-3-enoyl-CoA [peroxisome]
   Genes: YALI0E18568g

92. acetyl-CoA C-acyltransferase (cis-hexadec-7-enoyl-CoA) (No1)
   coenzyme A [peroxisome] + 3-oxo-cis-octadec-9-enoyl-CoA [peroxisome] + 1.8769e-05 prot_Q05493 [cytoplasm] -> acetyl-CoA [peroxisome] + cis-hexadec-7-enoyl-CoA [peroxisome]
   Genes: YALI0E18568g

93. acyl-CoA oxidase (cis-hexadec-7-enoyl-CoA) (arm)
   oxygen + cis-hexadec-7-enoyl-CoA -> pmet_y002246  (peroxisome)
   Genes: YALI0E32835g or YALI0E06567g or YALI0D24750g or YALI0C23859g or YALI0E27654g or YALI0F10857g

94. acyl-CoA oxidase (cis-hexadec-7-enoyl-CoA) (No1)
   3.2337e-05 prot_O74934 [cytoplasm] + pmet_y002246 [peroxisome] -> hydrogen peroxide [peroxisome] + trans-2,cis-7-hexadecadienoyl-CoA [peroxisome]
   Genes: YALI0E32835g

95. acyl-CoA oxidase (cis-hexadec-7-enoyl-CoA) (No2)
   3.2337e-05 prot_O74936 [cytoplasm] + pmet_y002246 [peroxisome] -> hydrogen peroxide [peroxisome] + trans-2,cis-7-hexadecadienoyl-CoA [peroxisome]
   Genes: YALI0D24750g

96. acyl-CoA oxidase (cis-hexadec-7-enoyl-CoA) (No3)
   3.2337e-05 prot_O74935 [cytoplasm] + pmet_y002246 [peroxisome] -> hydrogen peroxide [peroxisome] + trans-2,cis-7-hexadecadienoyl-CoA [peroxisome]

97. acetyl-CoA C-acyltransferase (cis-tetradec-5-enoyl-CoA) (No1)
   coenzyme A [peroxisome] + 3-oxo-cis-hexadec-7-enoyl-CoA [peroxisome] + 1.8769e-05 prot_Q05493 [cytoplasm] -> acetyl-CoA [peroxisome] + cis-tetradec-5-enoyl-CoA [peroxisome]
   Genes: YALI0E18568g

98. acyl-CoA oxidase (cis-tetradec-5-enoyl-CoA) (arm)
   oxygen + cis-tetradec-5-enoyl-CoA -> pmet_y002247  (peroxisome)
   Genes: YALI0E32835g or YALI0E06567g or YALI0D24750g or YALI0C23859g or YALI0E27654g or YALI0F10857g

99. acyl-CoA oxidase (cis-tetradec-5-enoyl-CoA) (No1)
   3.2337e-05 prot_O74934 [cytoplasm] + pmet_y002247 [peroxisome] -> hydrogen peroxide [peroxisome] + trans-2,cis-5-tetradecadienoyl-CoA [peroxisome]
   Genes: YALI0E32835g

100. acyl-CoA oxidase (cis-tetradec-5-enoyl-CoA) (No2)
   3.2337e-05 prot_O74936 [cytoplasm] + pmet_y002247 [peroxisome] -> hydrogen peroxide [peroxisome] + trans-2,cis-5-tetradecadienoyl-CoA [peroxisome]
   Genes: YALI0D24750g

101. acyl-CoA oxidase (cis-tetradec-5-enoyl-CoA) (No3)
   3.2337e-05 prot_O74935 [cytoplasm] + pmet_y002247 [peroxisome] -> hydrogen peroxide [peroxisome] + trans-2,cis-5-tetradecadienoyl-CoA [peroxisome]

102. acetyl-CoA C-acyltransferase (cis-dodec-3-enoyl-CoA) (No1)
   coenzyme A [peroxisome] + 3-oxo-cis-tetradec-5-enoyl-CoA [peroxisome] + 1.8769e-05 prot_Q05493 [cytoplasm] -> acetyl-CoA [peroxisome] + cis-dodec-3-enoyl-CoA [peroxisome]
   Genes: YALI0E18568g

103. 2,4-dienoyl-CoA reductase (trans-2,trans-4-dodecadienoyl-CoA) (arm)
   H+ + NADPH + trans-2,trans-4-dodecadienoyl-CoA -> pmet_y002303  (peroxisome)
   Genes: YALI0C03003g or YALI0D01694g or YALI0E14322g

104. 2,4-dienoyl-CoA reductase (trans-2,trans-4-dodecadienoyl-CoA) (No1)
   pmet_y002303 [peroxisome] + 2.924e-05 prot_Q6CD80 [cytoplasm] -> NADP(+) [peroxisome] + trans-dodec-3-enoyl-CoA [peroxisome]
   Genes: YALI0C03003g

105. isocitrate dehydrogenase (NADP+), peroxisomal (No1)
   isocitrate [peroxisome] + NADP(+) [peroxisome] + 4.7646e-06 prot_Q6C2Y4 [cytoplasm] -> 2-oxoglutarate [peroxisome] + carbon dioxide [peroxisome] + NADPH [peroxisome]
   Genes: YALI0F04095g

106. 2,4-dienoyl-CoA reductase (trans-2,trans-4-dodecadienoyl-CoA) (No2)
   pmet_y002303 [peroxisome] + 2.924e-05 prot_Q6CAL6 [cytoplasm] -> NADP(+) [peroxisome] + trans-dodec-3-enoyl-CoA [peroxisome]
   Genes: YALI0D01694g

107. 2,4-dienoyl-CoA reductase (trans-2,trans-4-dodecadienoyl-CoA) (No3)
   pmet_y002303 [peroxisome] + 2.924e-05 prot_Q6C5X5 [cytoplasm] -> NADP(+) [peroxisome] + trans-dodec-3-enoyl-CoA [peroxisome]
   Genes: YALI0E14322g

108. 2,4-dienoyl-CoA reductase (trans-2,trans-4-tetradecadienoyl-CoA) (arm)
   H+ + NADPH + trans-2,trans-4-tetradecadienoyl-CoA -> pmet_y002304  (peroxisome)
   Genes: YALI0C03003g or YALI0D01694g or YALI0E14322g

109. 2,4-dienoyl-CoA reductase (trans-2,trans-4-tetradecadienoyl-CoA) (No1)
   2.924e-05 prot_Q6CD80 [cytoplasm] + pmet_y002304 [peroxisome] -> NADP(+) [peroxisome] + trans-tetradec-3-enoyl-CoA [peroxisome]
   Genes: YALI0C03003g

110. 2,4-dienoyl-CoA reductase (trans-2,trans-4-tetradecadienoyl-CoA) (No2)
   2.924e-05 prot_Q6CAL6 [cytoplasm] + pmet_y002304 [peroxisome] -> NADP(+) [peroxisome] + trans-tetradec-3-enoyl-CoA [peroxisome]
   Genes: YALI0D01694g

111. 2,4-dienoyl-CoA reductase (trans-2,trans-4-tetradecadienoyl-CoA) (No3)
   2.924e-05 prot_Q6C5X5 [cytoplasm] + pmet_y002304 [peroxisome] -> NADP(+) [peroxisome] + trans-tetradec-3-enoyl-CoA [peroxisome]
   Genes: YALI0E14322g

112. fatty-acid--CoA ligase (dodecanoate), ER membrane (No1)
   coenzyme A [endoplasmic reticulum membrane] + ATP [endoplasmic reticulum membrane] + laurate [endoplasmic reticulum membrane] + 0.0095785 prot_Q6C8Q3 [cytoplasm] -> lauroyl-CoA [endoplasmic reticulum membrane] + AMP [endoplasmic reticulum membrane] + diphosphate [endoplasmic reticulum membrane]
   Genes: YALI0D17864g

113. fatty-acid--CoA ligase (dodecanoate), ER membrane (reversible) (No1)
   lauroyl-CoA [endoplasmic reticulum membrane] + AMP [endoplasmic reticulum membrane] + diphosphate [endoplasmic reticulum membrane] + 1.8372e-05 prot_Q6C8Q3 [cytoplasm] -> coenzyme A [endoplasmic reticulum membrane] + ATP [endoplasmic reticulum membrane] + laurate [endoplasmic reticulum membrane]
   Genes: YALI0D17864g

114. fatty-acid--CoA ligase (tetradecanoate), ER membrane (No1)
   coenzyme A [endoplasmic reticulum membrane] + ATP [endoplasmic reticulum membrane] + myristate [endoplasmic reticulum membrane] + 0.0095785 prot_Q6C8Q3 [cytoplasm] -> myristoyl-CoA [endoplasmic reticulum membrane] + AMP [endoplasmic reticulum membrane] + diphosphate [endoplasmic reticulum membrane]
   Genes: YALI0D17864g

115. fatty-acid--CoA ligase (tetradecanoate), ER membrane (reversible) (No1)
   myristoyl-CoA [endoplasmic reticulum membrane] + AMP [endoplasmic reticulum membrane] + diphosphate [endoplasmic reticulum membrane] + 1.8372e-05 prot_Q6C8Q3 [cytoplasm] -> coenzyme A [endoplasmic reticulum membrane] + ATP [endoplasmic reticulum membrane] + myristate [endoplasmic reticulum membrane]
   Genes: YALI0D17864g

116. fatty-acid--CoA ligase (hexadecanoate), ER membrane (No1)
   coenzyme A [endoplasmic reticulum membrane] + ATP [endoplasmic reticulum membrane] + palmitate [endoplasmic reticulum membrane] + 0.0095785 prot_Q6C8Q3 [cytoplasm] -> palmitoyl-CoA [endoplasmic reticulum membrane] + AMP [endoplasmic reticulum membrane] + diphosphate [endoplasmic reticulum membrane]
   Genes: YALI0D17864g

117. fatty-acid--CoA ligase (hexadecanoate), ER membrane (reversible) (No1)
   palmitoyl-CoA [endoplasmic reticulum membrane] + AMP [endoplasmic reticulum membrane] + diphosphate [endoplasmic reticulum membrane] + 1.8372e-05 prot_Q6C8Q3 [cytoplasm] -> coenzyme A [endoplasmic reticulum membrane] + ATP [endoplasmic reticulum membrane] + palmitate [endoplasmic reticulum membrane]
   Genes: YALI0D17864g

118. fatty-acid--CoA ligase (hexadecenoate), ER membrane (No1)
   coenzyme A [endoplasmic reticulum membrane] + ATP [endoplasmic reticulum membrane] + palmitoleate [endoplasmic reticulum membrane] + 0.0095785 prot_Q6C8Q3 [cytoplasm] -> palmitoleoyl-CoA [endoplasmic reticulum membrane] + AMP [endoplasmic reticulum membrane] + diphosphate [endoplasmic reticulum membrane]
   Genes: YALI0D17864g

119. fatty-acid--CoA ligase (hexadecenoate), ER membrane (reversible) (No1)
   palmitoleoyl-CoA [endoplasmic reticulum membrane] + AMP [endoplasmic reticulum membrane] + diphosphate [endoplasmic reticulum membrane] + 1.8372e-05 prot_Q6C8Q3 [cytoplasm] -> coenzyme A [endoplasmic reticulum membrane] + ATP [endoplasmic reticulum membrane] + palmitoleate [endoplasmic reticulum membrane]
   Genes: YALI0D17864g

120. fatty-acid--CoA ligase (octadecanoate), ER membrane (No1)
   coenzyme A [endoplasmic reticulum membrane] + ATP [endoplasmic reticulum membrane] + stearate [endoplasmic reticulum membrane] + 0.0095785 prot_Q6C8Q3 [cytoplasm] -> stearoyl-CoA [endoplasmic reticulum membrane] + AMP [endoplasmic reticulum membrane] + diphosphate [endoplasmic reticulum membrane]
   Genes: YALI0D17864g

121. fatty-acid--CoA ligase (octadecanoate), ER membrane (reversible) (No1)
   stearoyl-CoA [endoplasmic reticulum membrane] + AMP [endoplasmic reticulum membrane] + diphosphate [endoplasmic reticulum membrane] + 1.8372e-05 prot_Q6C8Q3 [cytoplasm] -> coenzyme A [endoplasmic reticulum membrane] + ATP [endoplasmic reticulum membrane] + stearate [endoplasmic reticulum membrane]
   Genes: YALI0D17864g

122. fatty-acid--CoA ligase (octadecenoate), ER membrane (No1)
   coenzyme A [endoplasmic reticulum membrane] + ATP [endoplasmic reticulum membrane] + oleate [endoplasmic reticulum membrane] + 0.0095785 prot_Q6C8Q3 [cytoplasm] -> oleoyl-CoA [endoplasmic reticulum membrane] + AMP [endoplasmic reticulum membrane] + diphosphate [endoplasmic reticulum membrane]
   Genes: YALI0D17864g

123. fatty-acid--CoA ligase (octadecenoate), ER membrane (reversible) (No1)
   oleoyl-CoA [endoplasmic reticulum membrane] + AMP [endoplasmic reticulum membrane] + diphosphate [endoplasmic reticulum membrane] + 1.8372e-05 prot_Q6C8Q3 [cytoplasm] -> coenzyme A [endoplasmic reticulum membrane] + ATP [endoplasmic reticulum membrane] + oleate [endoplasmic reticulum membrane]
   Genes: YALI0D17864g

124. fatty-acid--CoA ligase (dodecanoate), lipid particle (No1)
   coenzyme A [lipid particle] + ATP [lipid particle] + laurate [lipid particle] + 0.0095785 prot_Q6C8Q3 [cytoplasm] -> diphosphate [lipid particle] + AMP [lipid particle] + lauroyl-CoA [lipid particle]
   Genes: YALI0D17864g

125. fatty-acid--CoA ligase (dodecanoate), lipid particle (reversible) (No1)
   diphosphate [lipid particle] + AMP [lipid particle] + lauroyl-CoA [lipid particle] + 1.8372e-05 prot_Q6C8Q3 [cytoplasm] -> coenzyme A [lipid particle] + ATP [lipid particle] + laurate [lipid particle]
   Genes: YALI0D17864g

126. fatty-acid--CoA ligase (tetradecanoate), lipid particle (No1)
   coenzyme A [lipid particle] + ATP [lipid particle] + myristate [lipid particle] + 0.0095785 prot_Q6C8Q3 [cytoplasm] -> diphosphate [lipid particle] + AMP [lipid particle] + myristoyl-CoA [lipid particle]
   Genes: YALI0D17864g

127. fatty-acid--CoA ligase (tetradecanoate), lipid particle (reversible) (No1)
   diphosphate [lipid particle] + AMP [lipid particle] + myristoyl-CoA [lipid particle] + 1.8372e-05 prot_Q6C8Q3 [cytoplasm] -> coenzyme A [lipid particle] + ATP [lipid particle] + myristate [lipid particle]
   Genes: YALI0D17864g

128. fatty-acid--CoA ligase (hexadecanoate), lipid particle (No1)
   coenzyme A [lipid particle] + ATP [lipid particle] + palmitate [lipid particle] + 0.0095785 prot_Q6C8Q3 [cytoplasm] -> diphosphate [lipid particle] + AMP [lipid particle] + palmitoyl-CoA [lipid particle]
   Genes: YALI0D17864g

129. fatty-acid--CoA ligase (hexadecanoate), lipid particle (reversible) (No1)
   diphosphate [lipid particle] + AMP [lipid particle] + palmitoyl-CoA [lipid particle] + 1.8372e-05 prot_Q6C8Q3 [cytoplasm] -> coenzyme A [lipid particle] + ATP [lipid particle] + palmitate [lipid particle]
   Genes: YALI0D17864g

130. fatty-acid--CoA ligase (hexadecenoate), lipid particle (No1)
   coenzyme A [lipid particle] + ATP [lipid particle] + palmitoleate [lipid particle] + 0.0095785 prot_Q6C8Q3 [cytoplasm] -> diphosphate [lipid particle] + AMP [lipid particle] + palmitoleoyl-CoA [lipid particle]
   Genes: YALI0D17864g

131. fatty-acid--CoA ligase (hexadecenoate), lipid particle (reversible) (No1)
   diphosphate [lipid particle] + AMP [lipid particle] + palmitoleoyl-CoA [lipid particle] + 1.8372e-05 prot_Q6C8Q3 [cytoplasm] -> coenzyme A [lipid particle] + ATP [lipid particle] + palmitoleate [lipid particle]
   Genes: YALI0D17864g

132. fatty-acid--CoA ligase (octadecanoate), lipid particle (No1)
   coenzyme A [lipid particle] + ATP [lipid particle] + stearate [lipid particle] + 0.0095785 prot_Q6C8Q3 [cytoplasm] -> diphosphate [lipid particle] + AMP [lipid particle] + stearoyl-CoA [lipid particle]
   Genes: YALI0D17864g

133. fatty-acid--CoA ligase (octadecanoate), lipid particle (reversible) (No1)
   diphosphate [lipid particle] + AMP [lipid particle] + stearoyl-CoA [lipid particle] + 1.8372e-05 prot_Q6C8Q3 [cytoplasm] -> coenzyme A [lipid particle] + ATP [lipid particle] + stearate [lipid particle]
   Genes: YALI0D17864g

134. fatty-acid--CoA ligase (octadecenoate), lipid particle (No1)
   coenzyme A [lipid particle] + ATP [lipid particle] + oleate [lipid particle] + 0.0095785 prot_Q6C8Q3 [cytoplasm] -> diphosphate [lipid particle] + AMP [lipid particle] + oleoyl-CoA [lipid particle]
   Genes: YALI0D17864g

135. fatty-acid--CoA ligase (octadecenoate), lipid particle (reversible) (No1)
   diphosphate [lipid particle] + AMP [lipid particle] + oleoyl-CoA [lipid particle] + 1.8372e-05 prot_Q6C8Q3 [cytoplasm] -> coenzyme A [lipid particle] + ATP [lipid particle] + oleate [lipid particle]
   Genes: YALI0D17864g

136. fatty-acid--CoA ligase (arachidate), cell envelope (No1)
   ATP [cell envelope] + coenzyme A [cell envelope] + arachidate [cell envelope] + 0.0095785 prot_Q6C8Q3 [cytoplasm] -> AMP [cell envelope] + diphosphate [cell envelope] + icosanoyl-CoA [cell envelope]
   Genes: YALI0D17864g

137. fatty-acid--CoA ligase (arachidate), cell envelope (reversible) (No1)
   AMP [cell envelope] + diphosphate [cell envelope] + icosanoyl-CoA [cell envelope] + 1.8372e-05 prot_Q6C8Q3 [cytoplasm] -> ATP [cell envelope] + coenzyme A [cell envelope] + arachidate [cell envelope]
   Genes: YALI0D17864g

138. fatty-acid--CoA ligase (behenate), cell envelope (No1)
   ATP [cell envelope] + coenzyme A [cell envelope] + behenate [cell envelope] + 0.0095785 prot_Q6C8Q3 [cytoplasm] -> AMP [cell envelope] + diphosphate [cell envelope] + docosanoyl-CoA [cell envelope]
   Genes: YALI0D17864g

139. fatty-acid--CoA ligase (behenate), cell envelope (reversible) (No1)
   AMP [cell envelope] + diphosphate [cell envelope] + docosanoyl-CoA [cell envelope] + 1.8372e-05 prot_Q6C8Q3 [cytoplasm] -> ATP [cell envelope] + coenzyme A [cell envelope] + behenate [cell envelope]
   Genes: YALI0D17864g

140. fatty-acid--CoA ligase (lignoceric acid), cell envelope (No1)
   ATP [cell envelope] + coenzyme A [cell envelope] + lignoceric acid [cell envelope] + 0.0095785 prot_Q6C8Q3 [cytoplasm] -> AMP [cell envelope] + diphosphate [cell envelope] + tetracosanoyl-CoA [cell envelope]
   Genes: YALI0D17864g

141. fatty-acid--CoA ligase (lignoceric acid), cell envelope (reversible) (No1)
   AMP [cell envelope] + diphosphate [cell envelope] + tetracosanoyl-CoA [cell envelope] + 1.8372e-05 prot_Q6C8Q3 [cytoplasm] -> ATP [cell envelope] + coenzyme A [cell envelope] + lignoceric acid [cell envelope]
   Genes: YALI0D17864g

142. fatty-acid--CoA ligase (cerotic acid), cell envelope (No1)
   ATP [cell envelope] + coenzyme A [cell envelope] + cerotic acid [cell envelope] + 0.0095785 prot_Q6C8Q3 [cytoplasm] -> AMP [cell envelope] + diphosphate [cell envelope] + hexacosanoyl-CoA [cell envelope]
   Genes: YALI0D17864g

143. fatty-acid--CoA ligase (cerotic acid), cell envelope (reversible) (No1)
   AMP [cell envelope] + diphosphate [cell envelope] + hexacosanoyl-CoA [cell envelope] + 1.8372e-05 prot_Q6C8Q3 [cytoplasm] -> ATP [cell envelope] + coenzyme A [cell envelope] + cerotic acid [cell envelope]
   Genes: YALI0D17864g